A KEGG organism pathway
Organism: Mycolicibacterium aurum (Prokaryotes > Bacteria > Actinomycetota > Mycolicibacterium)
Genes are placed on KEGG's reference pathway by orthology. The organism may not use every step.

## Genes
  wecA (NCTC10437_04076): UDP-N-acetylmuramyl pentapeptide phosphotransferase/UDP-N-acetylglucosamine-1-phosphate transferase [K02851; EC 2.7.8.33, 2.7.8.35]

This pathway is O-Antigen repeat unit biosynthesis - Mycolicibacterium aurum.
KEGG pathway mauu00542
Class: Metabolism > Glycan biosynthesis and metabolism

O-antigen is a repetitive glycan polymer synthesized as the most variable part in the lipopolysaccharide (LPS) biosynthesis (map00541). Structural diversity of O-antigen repeat units results from genetic diversity as summarized here for completely sequenced Escherichia coli genomes, many of which are for pathogenic strains.
